Pathway: Amino sugar and nucleotide sugar metabolism - Escherichia marmotae
KEGG pathway ema00520
Organism: Escherichia marmotae (Prokaryotes > Bacteria > Enterobacteria > Escherichia)
Derived from the reference map by orthology, which does not show that the pathway is active here.
Class: Metabolism > Glycan biosynthesis and metabolism

## UDP-MurNAc biosynthesis, Fru-6P => UDP-MurNAc (module M00995, complete in this genome)
Step 1: D-Fructose 6-phosphate => D-Glucosamine 6-phosphate. L-Glutamine + D-Fructose 6-phosphate <=> L-Glutamate + D-Glucosamine 6-phosphate (R00768, EC 2.6.1.16). Catalysed by glutamine---fructose-6-phosphate transaminase (isomerizing): glmS (C1192_16915).
Step 2: D-Glucosamine 6-phosphate <=> alpha-D-Glucosamine 1-phosphate. alpha-D-Glucosamine 1-phosphate <=> D-Glucosamine 6-phosphate (R02060, EC 5.4.2.10). Catalysed by phosphoglucosamine mutase: C1192_13620.
Step 3: alpha-D-Glucosamine 1-phosphate => N-Acetyl-alpha-D-glucosamine 1-phosphate. Acetyl-CoA + alpha-D-Glucosamine 1-phosphate <=> CoA + N-Acetyl-alpha-D-glucosamine 1-phosphate (R05332, EC 2.3.1.157). Catalysed by bifunctional UDP-N-acetylglucosamine pyrophosphorylase / glucosamine-1-phosphate N-acetyltransferase: glmU (C1192_16910).
Step 4: N-Acetyl-alpha-D-glucosamine 1-phosphate => UDP-N-acetyl-alpha-D-glucosamine. UTP + N-Acetyl-alpha-D-glucosamine 1-phosphate <=> Diphosphate + UDP-N-acetyl-alpha-D-glucosamine (R00416, EC 2.7.7.23). Catalysed by bifunctional UDP-N-acetylglucosamine pyrophosphorylase / glucosamine-1-phosphate N-acetyltransferase: glmU.
Step 5: UDP-N-acetyl-alpha-D-glucosamine => UDP-N-acetyl-3-(1-carboxyvinyl)-D-glucosamine. Phosphoenolpyruvate + UDP-N-acetyl-alpha-D-glucosamine <=> UDP-N-acetyl-3-(1-carboxyvinyl)-D-glucosamine + Orthophosphate (R00660, EC 2.5.1.7). Catalysed by UDP-N-acetylglucosamine 1-carboxyvinyltransferase: murA (C1192_13690).
Step 6: UDP-N-acetyl-3-(1-carboxyvinyl)-D-glucosamine => UDP-N-acetylmuramate. UDP-N-acetylmuramate + NAD+ <=> UDP-N-acetyl-3-(1-carboxyvinyl)-D-glucosamine + NADH + H+ (R03191, EC 1.3.1.98). Catalysed by UDP-N-acetylmuramate dehydrogenase: murB (C1192_18120). Alternatively: UDP-N-acetylmuramate + NADP+ <=> UDP-N-acetyl-3-(1-carboxyvinyl)-D-glucosamine + NADPH + H+ (R03192, EC 1.3.1.98). Catalysed by UDP-N-acetylmuramate dehydrogenase: murB.

## UDP-Glc biosynthesis, Glc => UDP-Glc (module M00549, complete in this genome)
Step 1: alpha-D-Glucose => alpha-D-Glucose 6-phosphate. ATP + alpha-D-Glucose <=> ADP + alpha-D-Glucose 6-phosphate (R01786, EC 2.7.1.2). Catalysed by glucokinase: C1192_23510.
Step 2: alpha-D-Glucose 6-phosphate <=> D-Glucose 1-phosphate. D-Glucose 1-phosphate <=> alpha-D-Glucose 6-phosphate (R00959, EC 5.4.2.2). Catalysed by phosphoglucomutase: C1192_09270.
Step 3: D-Glucose 1-phosphate <=> UDP-glucose. UTP + D-Glucose 1-phosphate <=> Diphosphate + UDP-glucose (R00289, EC 2.7.7.9). Catalysed by UTP--glucose-1-phosphate uridylyltransferase: galU (C1192_05915), C1192_01705.

## GDP-Man biosynthesis, Fru-6P => GDP-Man (module M01000, complete in this genome)
Step 1: D-Fructose 6-phosphate <=> D-Mannose 6-phosphate. D-Mannose 6-phosphate <=> D-Fructose 6-phosphate (R00772, EC 5.3.1.8). Catalysed by mannose-6-phosphate isomerase: C1192_04190.
Step 2: D-Mannose 6-phosphate <=> D-Mannose 1-phosphate (R01818, EC 5.4.2.8). Catalysed by phosphomannomutase: C1192_01670.
Step 3: D-Mannose 1-phosphate <=> GDP-mannose. GTP + D-Mannose 1-phosphate <=> Diphosphate + GDP-mannose (R00885, EC 2.7.7.13). Catalysed by mannose-1-phosphate guanylyltransferase: C1192_01665.

## UDP-Gal biosynthesis, Gal => UDP-Gal (module M00554, complete in this genome)
Step 1: alpha-D-Galactose => alpha-D-Galactose 1-phosphate. ATP + alpha-D-Galactose <=> ADP + alpha-D-Galactose 1-phosphate (R01092, EC 2.7.1.6). Catalysed by galactokinase: C1192_08550.
Step 2: alpha-D-Galactose 1-phosphate <=> UDP-alpha-D-galactose. UDP-glucose + alpha-D-Galactose 1-phosphate <=> D-Glucose 1-phosphate + UDP-alpha-D-galactose (R00955, EC 2.7.7.12). Catalysed by UDPglucose--hexose-1-phosphate uridylyltransferase: C1192_08545.

## Further reactions
- 1,6-Anhydro-N-acetyl-beta-muramate => N-Acetylmuramic acid 6-phosphate. ATP + 1,6-Anhydro-N-acetyl-beta-muramate + H2O <=> ADP + N-Acetylmuramic acid 6-phosphate (R12755, EC 2.7.1.170). Catalysed by anhydro-N-acetylmuramic acid kinase: C1192_04040.
- UDP-glucose => UDP-glucuronate. UDP-glucose + H2O + 2 NAD+ <=> UDP-glucuronate + 2 NADH + 2 H+ (R00286, EC 1.1.1.22). Catalysed by UDPglucose 6-dehydrogenase: C1192_01755.
- N-Acetyl-D-glucosamine => N-Acetyl-D-glucosamine 6-phosphate. ATP + N-Acetyl-D-glucosamine <=> ADP + N-Acetyl-D-glucosamine 6-phosphate (R01201, EC 2.7.1.59). Catalysed by N-acetylglucosamine kinase: C1192_06640.
- UDP-glucose <=> UDP-alpha-D-galactose (R00291, EC 5.1.3.2). Catalysed by UDP-glucose 4-epimerase: galE (C1192_01740), galE (C1192_08540).
- D-Glucosamine 6-phosphate => D-Fructose 6-phosphate. D-Glucosamine 6-phosphate + H2O <=> D-Fructose 6-phosphate + Ammonia (R00765, EC 3.5.99.6). Catalysed by glucosamine-6-phosphate deaminase: C1192_09325.
- UDP-N-acetyl-alpha-D-glucosamine <=> UDP-N-acetyl-D-mannosamine (R00420, EC 5.1.3.14). Catalysed by UDP-N-acetylglucosamine 2-epimerase (non-hydrolysing): C1192_16635.
- N-Acetyl-D-mannosamine => N-Acetyl-D-mannosamine 6-phosphate. ATP + N-Acetyl-D-mannosamine <=> ADP + N-Acetyl-D-mannosamine 6-phosphate (R02705, EC 2.7.1.60). Catalysed by N-acylmannosamine kinase: C1192_13860.
- N-Acetyl-D-mannosamine 6-phosphate <=> N-Acetyl-D-glucosamine 6-phosphate. N-Acetyl-D-glucosamine 6-phosphate <=> N-Acetyl-D-mannosamine 6-phosphate (R02087, EC 5.1.3.9). Catalysed by N-acylglucosamine-6-phosphate 2-epimerase: C1192_13865.
- N-Acetyl-D-glucosamine 6-phosphate => D-Glucosamine 6-phosphate. N-Acetyl-D-glucosamine 6-phosphate + H2O <=> D-Glucosamine 6-phosphate + Acetate (R02059, EC 3.5.1.25). Catalysed by N-acetylglucosamine-6-phosphate deacetylase: C1192_09330.
- N-Acetyl-D-glucosamine => N-Acetyl-D-glucosamine 6-phosphate. Protein N(pi)-phospho-L-histidine + N-Acetyl-D-glucosamine <=> Protein histidine + N-Acetyl-D-glucosamine 6-phosphate (R05199, EC 2.7.1.193). Catalysed by sugar PTS system EIIA component: C1192_23365; N-acetylglucosamine PTS system EIICBA or EIICB component: C1192_09320.
- Chitobiose => N-Acetyl-D-glucosamine. Chitobiose + H2O <=> 2 N-Acetyl-D-glucosamine (R00022, EC 3.2.1.52). Catalysed by beta-N-acetylhexosaminidase: C1192_06700.
- N-Acetylmuramic acid 6-phosphate <=> N-Acetyl-D-glucosamine 6-phosphate. (R)-Lactate + N-Acetyl-D-glucosamine 6-phosphate <=> N-Acetylmuramic acid 6-phosphate + H2O (R08555, EC 4.2.1.126). Catalysed by N-acetylmuramic acid 6-phosphate etherase: murQ (C1192_23285).
- N-Acetylmuramate => N-Acetylmuramic acid 6-phosphate. N-Acetylmuramate + Protein N(pi)-phospho-L-histidine <=> N-Acetylmuramic acid 6-phosphate + Protein histidine (R08559, EC 2.7.1.192). Catalysed by sugar PTS system EIIA component: C1192_23365.
- alpha-D-Glucose 6-phosphate <=> beta-D-Fructose 6-phosphate (R02740, EC 5.3.1.9). Catalysed by glucose-6-phosphate isomerase: C1192_18450.
- alpha-D-Glucose 6-phosphate <=> D-Fructose 6-phosphate (R13199, EC 5.3.1.9). Catalysed by glucose-6-phosphate isomerase: C1192_18450.
- D-Glucose 1-phosphate <=> ADP-glucose. ATP + D-Glucose 1-phosphate <=> Diphosphate + ADP-glucose (R00948, EC 2.7.7.27). Catalysed by glucose-1-phosphate adenylyltransferase: glgC (C1192_15075).
- D-Mannose => D-Mannose 6-phosphate. Protein N(pi)-phospho-L-histidine + D-Mannose <=> Protein histidine + D-Mannose 6-phosphate (R02630, EC 2.7.1.191). Catalysed by mannose PTS system EIIAB component: C1192_03230; mannose PTS system EIIC component: C1192_03225; mannose PTS system EIID component: C1192_03220.
- GDP-L-fucose <=> GDP-4-dehydro-6-deoxy-D-mannose. GDP-L-fucose + NADP+ <=> GDP-4-dehydro-6-deoxy-D-mannose + NADPH + H+ (R05692, EC 1.1.1.271). Catalysed by GDP-L-fucose synthase: C1192_01650.
- D-Fructose => D-Fructose 6-phosphate. ATP + D-Fructose <=> ADP + D-Fructose 6-phosphate (R00760, EC 2.7.1.4). Catalysed by fructokinase: C1192_10690.
- D-Glucose => alpha-D-Glucose 6-phosphate. Protein N(pi)-phospho-L-histidine + D-Glucose <=> Protein histidine + alpha-D-Glucose 6-phosphate (R02738, EC 2.7.1.199). Catalysed by sugar PTS system EIIA component: C1192_23365; glucose PTS system EIICB or EIICBA component: C1192_06730; maltose/glucose PTS system EIICB component: C1192_04150.

## Other genes on the map
- nanA (C1192_13875): N-acetylneuraminate lyase [K01639; EC 4.1.3.3]
- C1192_16630: UDP-N-acetyl-D-mannosamine dehydrogenase [K02472; EC 1.1.1.336]
- C1192_00610: bifunctional UDP-4-amino-4-deoxy-L-arabinose formyltransferase/UDP-glucuronic acid oxidase ArnA [K10011; EC 2.1.2.13, 1.1.1.305]
- C1192_00620: UDP-4-amino-4-deoxy-L-arabinose aminotransferase [K07806; EC 2.6.1.87]
- C1192_00615: undecaprenyl-phosphate 4-deoxy-4-formamido-L-arabinose transferase [K10012; EC 2.4.2.53]
- C1192_00605: 4-deoxy-4-formamido-L-arabinose-phosphoundecaprenol deformylase [K13014; EC 3.5.1.-]
- gmd (C1192_01645): GDP-mannose 4,6-dehydratase [K01711; EC 4.2.1.47]

## Modules complete in this genome
- UDP-Glc biosynthesis, Glc => UDP-Glc (M00549)
- UDP-Gal biosynthesis, Gal => UDP-Gal (M00554)
- UDP-GlcNAc biosynthesis, prokaryotes, Fru-6P => UDP-GlcNAc (M00909)
- UDP-MurNAc biosynthesis, Fru-6P => UDP-MurNAc (M00995)
- GDP-Man biosynthesis, Fru-6P => GDP-Man (M01000)
